# VEGF signaling pathway - Tinamus guttatus (white-throated tinamou)
KEGG pathway tgt04370
Organism: Tinamus guttatus (white-throated tinamou) (Eukaryotes > Animals > Birds > Palaeognathae)
Genes are placed on KEGG's reference pathway by orthology. The organism may not use every step.
Only part of this genome's gene assignments is listed here.
Class: Environmental Information Processing > Signal transduction

Interactions and regulation (reference wiring, genes placed by orthology)
  HRAS/KRAS/NRAS activates RAF1.
  RAF1 activates MAP2K1/MAP2K2 by phosphorylation.
  MAP2K1/MAP2K2 activates MAPK1 by phosphorylation.
  MAPK1 activates PLA2G4E group (PLA2G4E, PLA2G4B, 104571877 [PLA2G4], 104572318 [PLA2G4], 104572319 [PLA2G4], 104572320 [PLA2G4], 104572321 [PLA2G4], 104574541 [PLA2G4], 104574542 [PLA2G4], 104576791 [PLA2G4]).
  VEGFA activates KDR.
  KDR activates PLCG1/PLCG2/104580375 [PLCG1], PTK2, PXN, CDC42, PIK3CA group (PIK3CA, PIK3CD, PIK3CB, PIK3R3, PIK3R1, PIK3R2) and SRC.
  PLCG1/PLCG2/104580375 [PLCG1] activates PPP3CA group (PPP3CA, PPP3CB, PPP3CC, PPP3R1) and PLA2G4E group via Calcium cation.
  PLCG1/PLCG2/104580375 [PLCG1] activates PRKCA/PRKCB via Diacylglycerol.
  PRKCA/PRKCB activates RAF1.
  PPP3CA group activates NFATC2 by dephosphorylation.
  NFATC2 induces expression of PTGS2.
  SRC activates PIK3CA group.
  PIK3CA group activates RAC1/RAC2/RAC3 and AKT3/AKT2/AKT1 via Phosphatidylinositol-3,4,5-trisphosphate.
  AKT3/AKT2/AKT1 inhibits CASP9 by phosphorylation.
  CDC42 activates MAPK13 group (MAPK13, MAPK14, MAPK11, MAPK12).
  MAPK13 group activates MAPKAPK2/MAPKAPK3 by phosphorylation.
  MAPKAPK2/MAPKAPK3 activates HSPB1 by phosphorylation.

Genes
  PIK3CA (104568930): phosphatidylinositol 4,5-bisphosphate 3-kinase catalytic subunit alpha isoform [K00922; EC 2.7.1.153]
  PIK3CD (104569264): LOW QUALITY PROTEIN: phosphatidylinositol 4,5-bisphosphate 3-kinase catalytic subunit delta isoform [K00922; EC 2.7.1.153]
  PIK3CB (104575706): phosphatidylinositol 4,5-bisphosphate 3-kinase catalytic subunit beta isoform [K00922; EC 2.7.1.153]
  PLCG1 (104568547): 1-phosphatidylinositol 4,5-bisphosphate phosphodiesterase gamma-1 [K01116; EC 3.1.4.11]
  104580375: 1-phosphatidylinositol 4,5-bisphosphate phosphodiesterase gamma-1-like [K01116; EC 3.1.4.11]
  PIK3R3 (104574053): phosphoinositide-3-kinase regulatory subunit alpha/beta/delta [K02649]
  PIK3R1 (104575770): phosphoinositide-3-kinase regulatory subunit alpha/beta/delta [K02649]
  PIK3R2 (104577735): phosphoinositide-3-kinase regulatory subunit alpha/beta/delta [K02649]
  PRKCA (104572607): protein kinase C alpha type [K02677; EC 2.7.11.13]
  HRAS (104575482): GTPase HRas [K02833]
  PPP3CA (104567004): serine/threonine-protein phosphatase 2B catalytic subunit alpha isoform [K04348; EC 3.1.3.16]
  PPP3CB (104577463): serine/threonine-protein phosphatase 2B catalytic subunit beta isoform isoform X1 [K04348; EC 3.1.3.16]
  PPP3CC (104581026): serine/threonine-protein phosphatase 2B catalytic subunit gamma isoform isoform X1 [K04348; EC 3.1.3.16]
  RAF1 (104565167): RAF proto-oncogene serine/threonine-protein kinase isoform X1 [K04366; EC 2.7.11.1]
  MAP2K1 (104568332): dual specificity mitogen-activated protein kinase kinase 1 [K04368; EC 2.7.12.2]
  MAP2K2 (104576452): dual specificity mitogen-activated protein kinase kinase 2 [K04369; EC 2.7.12.2]
  MAPK1 (104573487): LOW QUALITY PROTEIN: mitogen-activated protein kinase 1 [K04371; EC 2.7.11.24]
  RAC1 (104573748): ras-related C3 botulinum toxin substrate 1 isoform X1 [K04392]
  CDC42 (104571410): cell division control protein 42 homolog [K04393]
  CASP9 (104580482): caspase-9 [K04399; EC 3.4.22.62]
  MAPK13 (104564316): mitogen-activated protein kinase 13-like [K04441; EC 2.7.11.24]
  MAPK14 (104564324): mitogen-activated protein kinase 14 [K04441; EC 2.7.11.24]
  MAPK11 (104580471): mitogen-activated protein kinase 11 [K04441; EC 2.7.11.24]
  MAPK12 (104580476): mitogen-activated protein kinase 12 [K04441; EC 2.7.11.24]
  MAPKAPK2 (104573365): MAP kinase-activated protein kinase 2 [K04443; EC 2.7.11.1]
  MAPKAPK3 (104577188): MAP kinase-activated protein kinase 3 [K04444; EC 2.7.11.1]
  HSPB1 (104574389): heat shock protein beta-1 [K04455]
  AKT3 (104569750): RAC-gamma serine/threonine-protein kinase isoform X1 [K04456; EC 2.7.11.1]
  AKT2 (104572761): RAC-beta serine/threonine-protein kinase [K04456; EC 2.7.11.1]
  AKT1 (104579774): RAC-alpha serine/threonine-protein kinase [K04456; EC 2.7.11.1]
  KDR (104565609): vascular endothelial growth factor receptor 2 [K05098; EC 2.7.10.1]
  VEGFA (104572646): vascular endothelial growth factor A [K05448]
  SRC (104568541): proto-oncogene tyrosine-protein kinase Src [K05704; EC 2.7.10.2]
  PTK2 (104578073): focal adhesion kinase 1 [K05725; EC 2.7.10.2]
  PXN (104581143): paxillin [K05760]
  PLCG2 (104567312): LOW QUALITY PROTEIN: 1-phosphatidylinositol 4,5-bisphosphate phosphodiesterase gamma-2 [K05859; EC 3.1.4.11]
  PPP3R1 (104568256): serine/threonine-protein phosphatase 2B regulatory subunit [K06268]
  KRAS (104570791): GTPase KRas [K07827]
  NRAS (104573975): GTPase NRas [K07828]
  RAC2 (104576733): Ras-related C3 botulinum toxin substrate 2 [K07860]
  RAC3 (104570223): Ras-related C3 botulinum toxin substrate 3 [K07861]
  PTGS2 (104568282): prostaglandin G/H synthase 2 [K11987; EC 1.14.99.1]
  PLA2G4E (104570720): LOW QUALITY PROTEIN: cytosolic phospholipase A2 epsilon [K16342; EC 3.1.1.4]
  104571877: cytosolic phospholipase A2 epsilon-like [K16342; EC 3.1.1.4]
  104572318: cytosolic phospholipase A2 epsilon-like [K16342; EC 3.1.1.4]
  104572319: cytosolic phospholipase A2 epsilon-like [K16342; EC 3.1.1.4]
  104572320: LOW QUALITY PROTEIN: cytosolic phospholipase A2 zeta-like [K16342; EC 3.1.1.4]
  104572321: cytosolic phospholipase A2 zeta-like [K16342; EC 3.1.1.4]
  104574541: cytosolic phospholipase A2 epsilon-like [K16342; EC 3.1.1.4]
  104574542: cytosolic phospholipase A2 epsilon-like [K16342; EC 3.1.1.4]
  104576791: cytosolic phospholipase A2 epsilon-like [K16342; EC 3.1.1.4]
  PLA2G4B (104577714): cytosolic phospholipase A2 beta [K16342; EC 3.1.1.4]
  NFATC2 (104572247): nuclear factor of activated T-cells, cytoplasmic 2 [K17332]
  PRKCB (104573959): protein kinase C beta type [K19662; EC 2.7.11.13]
